Organism: Allium sativum
Source: MapMan bin assignment (PLAZA 5.0)

Genes assigned to this bin (1):
- Asa7G02362

MapMan bin: Lipid metabolism > glycerolipid biosynthesis > phosphatidylethanolamine > mitochondrial phosphatidylserine decarboxylation pathway > membrane juxtaposition-dependent route > MICOS complex > component DGS1
Identifier: 5.2.4.3.2.1.3
Parent bin: Lipid metabolism > glycerolipid biosynthesis > phosphatidylethanolamine > mitochondrial phosphatidylserine decarboxylation pathway > membrane juxtaposition-dependent route > MICOS complex
